FoF1-type ATP synthase in Natronosporangium hydrolyticum DSM 106523

Genome GCF_016925615.1 (Actinomycetota); 8 of 12 orthologous groups present.

- AtpA, FoF1-type ATP synthase, alpha subunit (COG0056; EC 7.1.2.2): JQS43_RS05870 (WP_239678045.1, 545 aa)
  ATP + H2O + 4 H(+)(in) = ADP + phosphate + 5 H(+)(out)
- AtpD, FoF1-type ATP synthase, beta subunit (COG0055; EC 7.1.2.2): JQS43_RS05880 (WP_239678047.1, 479 aa)
  ATP + H2O + 4 H(+)(in) = ADP + phosphate + 5 H(+)(out)
- AtpG, FoF1-type ATP synthase, gamma subunit (COG0224; EC 7.1.2.2): JQS43_RS05875 (WP_239678046.1, 310 aa)
  ATP + H2O + 4 H(+)(in) = ADP + phosphate + 5 H(+)(out)
- AtpH, FoF1-type ATP synthase, delta subunit (COG0712; EC 7.1.2.2): JQS43_RS05865 (WP_239678044.1, 274 aa)
  ATP + H2O + 4 H(+)(in) = ADP + phosphate + 5 H(+)(out)
- AtpC, FoF1-type ATP synthase, epsilon subunit (COG0355; EC 7.1.2.2): JQS43_RS05895 (WP_239678050.1, 94 aa)
  ATP + H2O + 4 H(+)(in) = ADP + phosphate + 5 H(+)(out)
- AtpB, FoF1-type ATP synthase, membrane subunit a (COG0356; EC 7.1.2.2): JQS43_RS05850 (WP_239678043.1, 260 aa)
  ATP + H2O + 4 H(+)(in) = ADP + phosphate + 5 H(+)(out)
- AtpF, FoF1-type ATP synthase, membrane subunit b or b' (COG0711; EC 7.1.2.2): JQS43_RS05860 (WP_239679326.1, 187 aa), JQS43_RS10070 (WP_239678800.1, 433 aa)
  ATP + H2O + 4 H(+)(in) = ADP + phosphate + 5 H(+)(out)
- AtpE, FoF1-type ATP synthase, membrane subunit c/Archaeal/vacuolar-type H+-ATPase, subunit K (COG0636; EC 7.1.2.2): JQS43_RS05855 (WP_239679325.1, 68 aa)
  ATP + H2O + 4 H(+)(in) = ADP + phosphate + 5 H(+)(out)
Not found in this genome: AtpI (COG3312), AtpZ (COG5336), Atp1 (COG5756), AtpR (COG5757)
